Porphyrin and chlorophyll metabolism in Trypanosoma cruzi (strain CL Brener)
Subsystem of Path2Models BMID000000141095, a genome-scale metabolic model of Trypanosoma cruzi (strain CL Brener). It holds 3 reactions and 4 genes.
The model assigns no subsystems; reactions are grouped by the KEGG pathway of their KEGG reaction, so a group may be only a fragment of its pathway. Arrows are two-way because the pipeline did not curate directions.

1. protoheme IX farnesyltransferase, EC 2.5.1.-
   H2O + heme b + Farnesyl diphosphate <-> diphosphate(3-) + ferroheme o  (intracellular)
   Genes: 509767_59

2. R07412
   ferroheme o <-> heme a  (intracellular)
   Genes: 511211_70

3. L-glutamate:tRNA(Glu) ligase (AMP-forming), EC 6.1.1.17, 6.1.1.24
   ATP + L-glutamate + tRNA(Glu) <-> diphosphate(3-) + AMP + L-glutamyl-tRNA(Glu)  (intracellular)
   Genes: 506831_70 or 511731_60